Organism: Nocardioides mangrovicus. Proteins placed by automatic annotation (unreviewed entries).

Sub-pathway: L-threonine from L-aspartate
Step 1 of 5: aspartate kinase (EC 2.7.2.4). Genes: D9V37_19320 (A0A3L8NYH4)
  L-aspartate + ATP = 4-phospho-L-aspartate + ADP [RHEA:23776]
Step 2 of 5: aspartate-semialdehyde dehydrogenase (EC 1.2.1.11). Genes: asd (D9V37_19325, A0A3L8NYC7)
  L-aspartate 4-semialdehyde + phosphate + NADP(+) = 4-phospho-L-aspartate + NADPH + H(+) [RHEA:24284]
Step 3 of 5: homoserine dehydrogenase (EC 1.1.1.3). Genes: D9V37_03615 (A0A3L8P6J0)
  L-homoserine + NAD(+) = L-aspartate 4-semialdehyde + NADH + H(+) [RHEA:15757]
  L-homoserine + NADP(+) = L-aspartate 4-semialdehyde + NADPH + H(+) [RHEA:15761]
Step 4 of 5: homoserine kinase (EC 2.7.1.39). Genes: thrB (D9V37_03625, A0A3L8P7U0)
  L-homoserine + ATP = O-phospho-L-homoserine + ADP + H(+) [RHEA:13985]
Step 5 of 5: threonine synthase (EC 4.2.3.1). Genes: D9V37_03620 (A0A3L8P6Y5)
  O-phospho-L-homoserine + H2O = L-threonine + phosphate [RHEA:10840]

Pathway: L-threonine biosynthesis (amino-acid biosynthesis) in Nocardioides mangrovicus.
